Organism: Urocynchramus pylzowi. Proteins placed by automatic annotation (unreviewed entries).

Other members. Genes: Fads1_1 (UROPYL_R11801, A0A7K5T435), Fads2 (UROPYL_R11275, A0A7K5T746)

Pathway: polyunsaturated fatty acid biosynthesis (lipid metabolism) in Urocynchramus pylzowi.
